Organism: Deinococcus yavapaiensis KR-236. Proteins placed by automatic annotation (unreviewed entries).

Sub-pathway: dinitrogen from nitrate
Step 2 of 4: nitrite reductase (NO-forming) (EC 1.7.2.1). Genes: DES52_107134 (A0A318S7K1)
  nitric oxide + Fe(III)-[cytochrome c] + H2O = Fe(II)-[cytochrome c] + nitrite + 2 H(+) [RHEA:15233]

Pathway: nitrate reduction (denitrification) (nitrogen metabolism) in Deinococcus yavapaiensis KR-236.
